flavin biosynthesis II (archaea) in Penicillium nalgiovense
Subsystem of Pnalgiovense (Penicillium-GEMs), a genome-scale metabolic model of Penicillium nalgiovense. It holds 8 reactions and 7 genes.
The model file names no subsystems; reactions are grouped by the subsystem or pathway that their identifiers have in BiGG, VMH, KEGG or MetaCyc, so a group may be only a fragment of its pathway.

1. no name ENZRXN-16086
   D-ribulose 5-phosphate → 1-deoxy-L-glycero-tetrulose 4-phosphate + H+ + formate  (CCO-CYTOSOL)
   Genes: PENSP3T00000006552

2. no name LUMAZINESYN-ENZRXN
   1-deoxy-L-glycero-tetrulose 4-phosphate + 5-amino-6-(D-ribitylamino)uracil → 6,7-dimethyl-8-(1-D-ribityl)lumazine + 2 H2O + H+ + phosphate  (CCO-CYTOSOL)
   Genes: PENSP3T00000006381

3. no name ENZRXN-16072
   H+ + 2 6,7-dimethyl-8-(1-D-ribityl)lumazine → 5-amino-6-(D-ribitylamino)uracil + riboflavin  (CCO-CYTOSOL)
   Genes: PENSP3T00000006381 or PENSP3T00000004303

4. no name ENZRXN-14822
   riboflavin + CTP → H+ + FMN + CDP  (CCO-CYTOSOL)

5. no name ENZRXN66-2719
   FMN + ATP + H+ → FAD + diphosphate  (CCO-CYTOSOL)
   Genes: PENSP3T00000010696

6. no name ENZRXN-16084
   2,5-diamino-6-(5-phospho-D-ribosylamino)pyrimidin-4(3H)-one + NADH + H+ → 2,5-diamino-6-(5-phospho-D-ribitylamino)pyrimidin-4(3H)-one + NAD+  (CCO-CYTOSOL)
   Genes: PENSP3T00000009510 or PENSP3T00000010824

7. 2,5-diamino-6-(5-phosphoribitylamino)pyrimidin-4(3H)-one deaminase
   H+ + 2,5-diamino-6-(5-phospho-D-ribitylamino)pyrimidin-4(3H)-one + H2O → ammonium + 5-amino-6-(5-phospho-D-ribitylamino)uracil  (CCO-CYTOSOL)
   Genes: PENSP3T00000012071

8. 5-amino-6-(5-phosphoribitylamino)uracil phosphatase
   5-amino-6-(5-phospho-D-ribitylamino)uracil + H2O → 5-amino-6-(D-ribitylamino)uracil + phosphate  (CCO-CYTOSOL)